CMP-3-deoxy-D-manno-octulosonate biosynthesis in Halanaerobium kushneri

Class: Nucleotide-sugar biosynthesis. Proteins placed by automatic annotation (unreviewed entries).

Sub-pathway: CMP-3-deoxy-D-manno-octulosonate from 3-deoxy-D-manno-octulosonate and CTP
Step 1 of 1: 3-deoxy-manno-octulosonate cytidylyltransferase (EC 2.7.7.38). Genes: kdsB (SAMN05421834_13211, A0A1N7BKC2)
  3-deoxy-alpha-D-manno-oct-2-ulosonate + CTP = CMP-3-deoxy-beta-D-manno-octulosonate + diphosphate [RHEA:23448]
